IMP biosynthesis via de novo pathway in Parahaemophilus pittmaniae

Class: Purine metabolism. Proteins placed by automatic annotation (unreviewed entries).

Sub-pathway: IMP from 5-formamido-1-(5-phospho-D-ribosyl)imidazole-4-carboxamide
Step 1 of 1: IMP cyclohydrolase (EC 3.5.4.10); phosphoribosylaminoimidazolecarboxamide formyltransferase (EC 2.1.2.3). Genes: purH (NCTC13335_00123, A0A377IVS4)
  IMP + H2O = 5-formamido-1-(5-phospho-D-ribosyl)imidazole-4-carboxamide [RHEA:18445]
  (6R)-10-formyltetrahydrofolate + 5-amino-1-(5-phospho-beta-D-ribosyl)imidazole-4-carboxamide = 5-formamido-1-(5-phospho-D-ribosyl)imidazole-4-carboxamide + (6S)-5,6,7,8-tetrahydrofolate [RHEA:22192]

Sub-pathway: N(1)-(5-phospho-D-ribosyl)glycinamide from 5-phospho-alpha-D-ribose 1-diphosphate
Step 1 of 2: amidophosphoribosyltransferase (EC 2.4.2.14). Genes: purF (NCTC13335_01577, A0A377IZV2)
  5-phospho-beta-D-ribosylamine + L-glutamate + diphosphate = 5-phospho-alpha-D-ribose 1-diphosphate + L-glutamine + H2O [RHEA:14905]
Step 2 of 2: phosphoribosylamine--glycine ligase (EC 6.3.4.13). Genes: purD (NCTC13335_00122, A0A377IVK1)
  5-phospho-beta-D-ribosylamine + glycine + ATP = N(1)-(5-phospho-beta-D-ribosyl)glycinamide + ADP + phosphate + H(+) [RHEA:17453]

Sub-pathway: N(2)-formyl-N(1)-(5-phospho-D-ribosyl)glycinamide from N(1)-(5-phospho-D-ribosyl)glycinamide (10-formyl THF route)
Step 1 of 1: phosphoribosylglycinamide formyltransferase 1 (EC 2.1.2.2). Genes: purN (NCTC13335_00286, A0A377IW15)
  N(1)-(5-phospho-beta-D-ribosyl)glycinamide + (6R)-10-formyltetrahydrofolate = N(2)-formyl-N(1)-(5-phospho-beta-D-ribosyl)glycinamide + (6S)-5,6,7,8-tetrahydrofolate + H(+) [RHEA:15053]

Sub-pathway: N(2)-formyl-N(1)-(5-phospho-D-ribosyl)glycinamide from N(1)-(5-phospho-D-ribosyl)glycinamide (formate route)
Step 1 of 1: phosphoribosylglycinamide formyltransferase 2 (EC 6.3.1.21). Genes: purT (NCTC13335_00562, A0A377IWR0)
  N(1)-(5-phospho-beta-D-ribosyl)glycinamide + formate + ATP = N(2)-formyl-N(1)-(5-phospho-beta-D-ribosyl)glycinamide + ADP + phosphate + H(+) [RHEA:24829]

Sub-pathway: 5-amino-1-(5-phospho-D-ribosyl)imidazole from N(2)-formyl-N(1)-(5-phospho-D-ribosyl)glycinamide
Step 1 of 2: phosphoribosylformylglycinamidine synthase (EC 6.3.5.3). Genes: purL (NCTC13335_00042, A0A377IVC2)
  N(2)-formyl-N(1)-(5-phospho-beta-D-ribosyl)glycinamide + L-glutamine + ATP + H2O = 2-formamido-N(1)-(5-O-phospho-beta-D-ribosyl)acetamidine + L-glutamate + ADP + phosphate + H(+) [RHEA:17129]
Step 2 of 2: phosphoribosylformylglycinamidine cyclo-ligase (EC 6.3.3.1). Genes: purM (NCTC13335_01467, A0A377IZI5)
  2-formamido-N(1)-(5-O-phospho-beta-D-ribosyl)acetamidine + ATP = 5-amino-1-(5-phospho-beta-D-ribosyl)imidazole + ADP + phosphate + H(+) [RHEA:23032]

Sub-pathway: 5-amino-1-(5-phospho-D-ribosyl)imidazole-4-carboxylate from 5-amino-1-(5-phospho-D-ribosyl)imidazole (N5-CAIR route)
Step 1 of 2: 5-(carboxyamino)imidazole ribonucleotide synthase (EC 6.3.4.18). Genes: purK (NCTC13335_01726, A0A377J073)
  5-amino-1-(5-phospho-beta-D-ribosyl)imidazole + hydrogencarbonate + ATP = 5-carboxyamino-1-(5-phospho-D-ribosyl)imidazole + ADP + phosphate + 2 H(+) [RHEA:19317]
Step 2 of 2: 5-(carboxyamino)imidazole ribonucleotide mutase (EC 5.4.99.18). Genes: purE (NCTC13335_01727, A0A377J079)
  5-carboxyamino-1-(5-phospho-D-ribosyl)imidazole + H(+) = 5-amino-1-(5-phospho-D-ribosyl)imidazole-4-carboxylate [RHEA:13193]

Sub-pathway: 5-amino-1-(5-phospho-D-ribosyl)imidazole-4-carboxamide from 5-amino-1-(5-phospho-D-ribosyl)imidazole-4-carboxylate
Step 1 of 2: phosphoribosylaminoimidazolesuccinocarboxamide synthase (EC 6.3.2.6). Genes: hemH_1 (NCTC13335_00013, A0A377IVC0)
  5-amino-1-(5-phospho-D-ribosyl)imidazole-4-carboxylate + L-aspartate + ATP = (2S)-2-[5-amino-1-(5-phospho-beta-D-ribosyl)imidazole-4-carboxamido]succinate + ADP + phosphate + 2 H(+) [RHEA:22628]
Step 2 of 2: adenylosuccinate lyase (EC 4.3.2.2). Genes: purB (NCTC13335_00056, A0A377IWA5)
  (2S)-2-[5-amino-1-(5-phospho-beta-D-ribosyl)imidazole-4-carboxamido]succinate = 5-amino-1-(5-phospho-beta-D-ribosyl)imidazole-4-carboxamide + fumarate [RHEA:23920]
  N(6)-(1,2-dicarboxyethyl)-AMP = fumarate + AMP [RHEA:16853]

Sub-pathway: formate from 10-formyl-5,6,7,8-tetrahydrofolate
Step 1 of 1: formyltetrahydrofolate deformylase (EC 3.5.1.10). Genes: purU (NCTC13335_01885, A0A377J275)
  (6R)-10-formyltetrahydrofolate + H2O = (6S)-5,6,7,8-tetrahydrofolate + formate + H(+) [RHEA:19833]
